NADH dehydrogenase in Commensalibacter melissae AMU001

Genome GCF_003691365.1 (Alphaproteobacteria); 15 of 15 orthologous groups present.

- NuoB, NADH:ubiquinone oxidoreductase 20 kD subunit (chain B) or related Fe-S oxidoreductase (COG0377; EC 7.1.1.2): D9V35_RS04215 (WP_110438940.1, 191 aa)
  a ubiquinone + NADH + 5 H(+)(in) = a ubiquinol + NAD(+) + 4 H(+)(out)
- NuoD, NADH:ubiquinone oxidoreductase 49 kD subunit (chain D) (COG0649; EC 7.1.1.2): D9V35_RS04225 (WP_122123497.1, 416 aa)
  a ubiquinone + NADH + 5 H(+)(in) = a ubiquinol + NAD(+) + 4 H(+)(out)
- NuoK, NADH:ubiquinone oxidoreductase subunit 11 or 4L (chain K) (COG0713; EC 7.1.1.2): D9V35_RS04260 (WP_122123503.1, 106 aa)
  a ubiquinone + NADH + 5 H(+)(in) = a ubiquinol + NAD(+) + 4 H(+)(out)
- NuoA, NADH:ubiquinone oxidoreductase subunit 3 (chain A) (COG0838; EC 7.1.1.2): D9V35_RS04210 (WP_122123496.1, 121 aa)
  a ubiquinone + NADH + 5 H(+)(in) = a ubiquinol + NAD(+) + 4 H(+)(out)
- NuoJ, NADH:ubiquinone oxidoreductase subunit 6 (chain J) (COG0839; EC 7.1.1.2): D9V35_RS04255 (WP_122123502.1, 244 aa)
  a ubiquinone + NADH + 5 H(+)(in) = a ubiquinol + NAD(+) + 4 H(+)(out)
- NuoC, NADH:ubiquinone oxidoreductase 27 kD subunit (chain C) (COG0852; EC 7.1.1.2): D9V35_RS04220 (WP_122124267.1, 199 aa)
  a ubiquinone + NADH + 5 H(+)(in) = a ubiquinol + NAD(+) + 4 H(+)(out)
- NuoH, NADH:ubiquinone oxidoreductase subunit 1 (chain H) (COG1005; EC 7.1.1.2): D9V35_RS04245 (WP_122123501.1, 341 aa)
  a ubiquinone + NADH + 5 H(+)(in) = a ubiquinol + NAD(+) + 4 H(+)(out)
- NuoN, NADH:ubiquinone oxidoreductase subunit 2 (chain N) (COG1007; EC 7.1.1.2): D9V35_RS04270 (WP_122123505.1, 474 aa)
  a ubiquinone + NADH + 5 H(+)(in) = a ubiquinol + NAD(+) + 4 H(+)(out)
- NuoM, NADH:ubiquinone oxidoreductase subunit 4 (chain M) (COG1008; EC 7.1.1.2): D9V35_RS06260 (WP_122123802.1, 513 aa)
  a ubiquinone + NADH + 5 H(+)(in) = a ubiquinol + NAD(+) + 4 H(+)(out)
- NuoL, Membrane H+-translocase/NADH:ubiquinone oxidoreductase subunit 5 (chain L)/Multisubunit Na+/H+ antiporter, MnhA subunit (COG1009; EC 7.1.1.2): D9V35_RS04265 (WP_122123504.1, 645 aa)
  a ubiquinone + NADH + 5 H(+)(in) = a ubiquinol + NAD(+) + 4 H(+)(out)
- NuoG, NADH dehydrogenase/NADH:ubiquinone oxidoreductase 75 kD subunit (chain G) (COG1034; EC 7.1.1.2): D9V35_RS04240 (WP_122123500.1, 687 aa)
  a ubiquinone + NADH + 5 H(+)(in) = a ubiquinol + NAD(+) + 4 H(+)(out)
- NuoI, Formate hydrogenlyase subunit 6/NADH:ubiquinone oxidoreductase 23 kD subunit (chain I) (COG1143; EC 7.1.1.2): D9V35_RS00330 (WP_240993381.1, 1191 aa), D9V35_RS04250 (WP_110438946.1, 162 aa)
  a ubiquinone + NADH + 5 H(+)(in) = a ubiquinol + NAD(+) + 4 H(+)(out)
- NuoF, NADH:ubiquinone oxidoreductase, NADH-binding 51 kD subunit (chain F) (COG1894; EC 7.1.1.2): D9V35_RS04235 (WP_122123499.1, 440 aa)
  a ubiquinone + NADH + 5 H(+)(in) = a ubiquinol + NAD(+) + 4 H(+)(out)
- NuoE, NADH:ubiquinone oxidoreductase 24 kD subunit (chain E) (COG1905; EC 7.1.1.2): D9V35_RS04230 (WP_122123498.1, 211 aa)
  a ubiquinone + NADH + 5 H(+)(in) = a ubiquinol + NAD(+) + 4 H(+)(out)
- NDUFA12, NADH:ubiquinone oxidoreductase NDUFA12 subunit (Leigh syndrome) (COG3761): D9V35_RS07495 (WP_122123979.1, 122 aa)
